Phosphotransferase system (PTS) - Pseudomonas asiatica
KEGG pathway pasi02060
Organism: Pseudomonas asiatica (Prokaryotes > Bacteria > other Gammaproteobacteria > Pseudomonas)
The steps and any description are KEGG's general ones. This genome's genes are matched to them by orthology.
Only part of this genome's gene assignments is listed here.
Class: Environmental Information Processing > Membrane transport

The phosphoenolpyruvate (PEP)-dependent phosphotransferase system (PTS) is a major mechanism used by bacteria for uptake of carbohydrates, particularly hexoses, hexitols, and disaccharides, where the source of energy is from PEP. The PTS consists of two general components, enzyme I (EI) and histidine phosphocarrier protein (HPr), and of membrane-bound sugar specific permeases (enzymes II). Each enzyme II (EII) complex consists of one or two hydrophobic integral membrane domains (domains C and D) and two hydrophilic domains (domains A and B). EII complexes may exist as distinct proteins or as a single multidomain protein. The PTS catalyzes the uptake of carbohydrates and their conversion into their respective phosphoesters during transport. There are four successive phosphoryl transfers in the PTS. Initial autophosphorylation of EI, using PEP as a substrate, is followed by transfer of the phosphoryl group from EI to HPr. EIIA catalyzes the self-phosphoryl transfer from HPr after which the phosphoryl group is transferred to histidine or cysteine residues of EIIB. The sugar is transported through the membrane-bound EIIC and is phosphorylated by the appropriate sugar-specific EIIB.

Interactions and regulation (reference wiring, genes placed by orthology)
* Key: -> activation, -| inhibition, => induced expression, =| repressed expression, --- binding, -+- dissociation, ..> indirect effect, -/- lost interaction, ... state change.
* ptsP -> LG197_09445 [fruA] (phosphorylation)
* pfkB is linked to beta-D-Fructose 1,6-bisphosphate (relation type not given)
* Nitrogen is linked to ptsN (relation type not given)

Genes
* pfkB (LG197_09440): 1-phosphofructokinase [K00882; EC 2.7.1.56]
* LG197_09445: PTS fructose-like transporter subunit IIB [K02770; EC 2.7.1.202]
* ptsN (LG197_10090): nitrogen PTS system EIIA component [K02806; EC 2.7.1.-]
* ptsP (LG197_03445): phosphoenolpyruvate--protein phosphotransferase [K08484; EC 2.7.3.9]
* ptsP (LG197_09435): phosphoenolpyruvate--protein phosphotransferase [K23993; EC 2.7.3.9, 2.7.1.202]
